Tyrosine, Tryptophan, and Phenylalanine Metabolism in Phenylobacterium immobile ATCC 35973 strain E
Subsystem of EMBL GEMs Phenylobacterium immobile ATCC 35973 strain E, a genome-scale metabolic model of Phenylobacterium immobile ATCC 35973 strain E. It holds 19 reactions and 20 genes.
The model file names no subsystems; reactions are grouped by the subsystem or pathway that their identifiers have in BiGG, VMH, KEGG or MetaCyc, so a group may be only a fragment of its pathway.

1. 3-deoxy-D-arabino-heptulosonate 7-phosphate synthetase, EC 2.5.1.54
   D-Erythrose 4-phosphate + H2O + Phosphoenolpyruvate → 2-Dehydro-3-deoxy-D-arabino-heptonate 7-phosphate + Phosphate  (cytosol)
   Genes: WP_091742801.1 or WP_091743076.1

2. 3-dehydroquinate synthase, EC 4.2.3.4
   2-Dehydro-3-deoxy-D-arabino-heptonate 7-phosphate → 3-Dehydroquinate + Phosphate  (cytosol)
   Genes: WP_091741245.1

3. 3-dehydroquinate dehydratase, irreversible, EC 4.2.1.10
   3-Dehydroquinate → 3-Dehydroshikimate + H2O  (cytosol)
   Genes: WP_091738222.1

4. Shikimate dehydrogenase, EC 1.1.1.282
   3-Dehydroshikimate + H+ + Nicotinamide adenine dinucleotide phosphate - reduced ⇌ Nicotinamide adenine dinucleotide phosphate + Shikimate  (cytosol)
   Genes: WP_091735857.1

5. Shikimate kinase, EC 2.7.1.71
   ATP + Shikimate → ADP + H+ + Shikimate 5-phosphate  (cytosol)
   Genes: WP_091741242.1

6. 3-phosphoshikimate 1-carboxyvinyltransferase, EC 2.5.1.19
   Phosphoenolpyruvate + Shikimate 5-phosphate ⇌ 5-O-(1-Carboxyvinyl)-3-phosphoshikimate + Phosphate  (cytosol)
   Genes: WP_091742228.1

7. Chorismate synthase, EC 4.2.3.5
   5-O-(1-Carboxyvinyl)-3-phosphoshikimate → Chorismate + Phosphate  (cytosol)
   Genes: WP_091741986.1

8. Anthranilate synthase, EC 4.1.3.27
   Chorismate + L-Glutamine → Anthranilate + L-Glutamate + H+ + Pyruvate  (cytosol)
   Genes: WP_091739624.1 and WP_091739627.1

9. Anthranilate phosphoribosyltransferase, EC 2.4.2.18
   Anthranilate + 5-Phospho-alpha-D-ribose 1-diphosphate → Diphosphate + N-(5-Phospho-D-ribosyl)anthranilate  (cytosol)
   Genes: WP_091739630.1

10. Phosphoribosylanthranilate isomerase (irreversible), EC 5.3.1.24
   N-(5-Phospho-D-ribosyl)anthranilate → 1-(2-Carboxyphenylamino)-1-deoxy-D-ribulose 5-phosphate  (cytosol)
   Genes: WP_091736565.1

11. Indole-3-glycerol-phosphate synthase, EC 4.1.1.48
   1-(2-Carboxyphenylamino)-1-deoxy-D-ribulose 5-phosphate + H+ → C'-(3-Indolyl)-glycerol 3-phosphate + CO2 + H2O  (cytosol)
   Genes: WP_091739633.1

12. Tryptophan synthase (indoleglycerol phosphate), EC 4.2.1.20
   C'-(3-Indolyl)-glycerol 3-phosphate + L-Serine → Glyceraldehyde 3-phosphate + H2O + L-Tryptophan  (cytosol)
   Genes: WP_091736566.1 and WP_091736570.1

13. Tryptophan synthase (indoleglycerol phosphate), EC 4.2.1.20
   C'-(3-Indolyl)-glycerol 3-phosphate → Glyceraldehyde 3-phosphate + Indole  (cytosol)
   Genes: WP_091736570.1

14. Tryptophan synthase (indole), EC 4.2.1.20
   Indole + L-Serine → H2O + L-Tryptophan  (cytosol)
   Genes: WP_091736566.1

15. Phenylalanine transaminase, EC 2.6.1.9
   2-Oxoglutarate + L-Phenylalanine ⇌ L-Glutamate + Phenylpyruvate  (cytosol)
   Genes: WP_091738021.1 or WP_091743139.1

16. Tyrosine transaminase, EC 2.6.1.1, 2.6.1.5, 2.6.1.57
   2-Oxoglutarate + L-Tyrosine ⇌ 3-(4-Hydroxyphenyl)pyruvate + L-Glutamate  (cytosol)
   Genes: WP_091738021.1

17. Chorismate mutase, EC 5.4.99.5
   Chorismate → Prephenate  (cytosol)
   Genes: WP_091737887.1

18. Prephenate dehydrogenase, EC 1.3.1.12
   Nicotinamide adenine dinucleotide + Prephenate → 3-(4-Hydroxyphenyl)pyruvate + CO2 + Nicotinamide adenine dinucleotide - reduced  (cytosol)
   Genes: WP_091734834.1 or WP_091742228.1

19. Prephenate dehydratase, EC 4.2.1.91
   H+ + Prephenate → CO2 + H2O + Phenylpyruvate  (cytosol)
   Genes: WP_091736240.1 or WP_091737887.1

Genes: WP_091739630.1, WP_091739624.1, WP_091739627.1, WP_091737887.1, WP_091741986.1, WP_091742801.1, WP_091743076.1, WP_091741245.1, WP_091738222.1, WP_091739633.1, WP_091738021.1, WP_091743139.1, WP_091734834.1, WP_091742228.1, WP_091736240.1, WP_091736565.1, WP_091735857.1, WP_091741242.1, WP_091736566.1, WP_091736570.1